Lysine biosynthesis in Carnobacterium maltaromaticum LMA28

Genome GCF_000317975.2 (Bacilli); 10 of 12 orthologous groups present.

- MetL1, Aspartate kinase (COG0527; EC 2.7.2.4): BN424_RS03130 (WP_010053160.1, 450 aa), BN424_RS11295 (WP_015076952.1, 396 aa)
- Asd, Aspartate-semialdehyde dehydrogenase (COG0136; EC 1.2.1.11): BN424_RS06555 (WP_010049493.1, 349 aa)
- DapA, 4-hydroxy-tetrahydrodipicolinate synthase (COG0329; EC 4.3.3.7): BN424_RS06560 (WP_015076173.1, 292 aa)
- DapB, 4-hydroxy-tetrahydrodipicolinate reductase (COG0289; EC 1.17.1.8): BN424_RS07205 (WP_015076262.1, 263 aa)
- DapD, Tetrahydrodipicolinate N-succinyltransferase (COG2171; EC 2.3.1.117): BN424_RS10485 (WP_010049690.1, 233 aa)
- AbgB, N-acetyldiaminopimelate deacetylase (COG1473; EC 3.5.1.47): BN424_RS00895 (WP_010049984.1, 399 aa), BN424_RS02805 (WP_015075543.1, 390 aa), BN424_RS10475 (WP_015076805.1, 378 aa), BN424_RS16055 (WP_015077764.1, 389 aa)
- DapF, Diaminopimelate epimerase (COG0253; EC 5.1.1.7): BN424_RS05610 (WP_015076003.1, 332 aa)
- LysA, Diaminopimelate decarboxylase (COG0019; EC 4.1.1.20): BN424_RS07105 (WP_015076246.1, 439 aa)
- ARO8, 2-aminoadipate aminotransferase (COG1167; EC 2.6.1.39): BN424_RS10705 (WP_016356515.1, 471 aa)
- Saccharopine reductase, EC 1.5.1.10 (COG1748): BN424_RS16725 (WP_016356682.1, 357 aa)
Not found in this genome: LysX (COG0189), Lys2b (COG3320)
